A KEGG organism pathway
Organism: Hymenobacter tibetensis (Prokaryotes > Bacteria > Bacteroidota > Hymenobacter)
Genes are placed on KEGG's reference pathway by orthology. The organism may not use every step.

Reactions:
L-Glutamate => gamma-L-Glutamyl-L-cysteine. ATP + L-Glutamate + L-Cysteine <=> ADP + Orthophosphate + gamma-L-Glutamyl-L-cysteine (R00894, EC 6.3.2.2). Catalysed by glutamate---cysteine ligase / carboxylate-amine ligase: MTX78_12720.
5-Oxoproline => L-Glutamate. ATP + 5-Oxoproline + 2 H2O <=> ADP + Orthophosphate + L-Glutamate (R00251, EC 3.5.2.9). Catalysed by 5-oxoprolinase (ATP-hydrolysing) subunit A: MTX78_11835.
Glutathione => Glutathione disulfide. Hydrogen peroxide + 2 Glutathione <=> Glutathione disulfide + 2 H2O (R00274, EC 1.11.1.9). Catalysed by glutathione peroxidase: MTX78_16235.
Glutathione => Cys-Gly + L-Glutamate. Glutathione + H2O <=> Cys-Gly + L-Glutamate (R00494, EC 3.4.19.13). Catalysed by gamma-glutamyltranspeptidase / glutathione hydrolase: ggt (MTX78_16715).
Cys-Gly => Glycine + L-Cysteine. Cys-Gly + H2O <=> L-Cysteine + Glycine (R00899, EC 3.4.11.1, 3.4.11.2). Catalysed by leucyl aminopeptidase: MTX78_09740; aminopeptidase N: MTX78_07775, MTX78_11820, MTX78_13390, MTX78_19575.
Glutathione + L-Amino acid => (5-L-Glutamyl)-L-amino acid + Cys-Gly. Glutathione + L-Amino acid <=> Cys-Gly + (5-L-Glutamyl)-L-amino acid (R01262, EC 2.3.2.2). Catalysed by gamma-glutamyltranspeptidase / glutathione hydrolase: ggt.
R-S-Glutathione => R-S-Cysteinylglycine + L-Glutamate. R-S-Glutathione + H2O <=> R-S-Cysteinylglycine + L-Glutamate (R03916, EC 2.3.2.2). Catalysed by gamma-glutamyltranspeptidase / glutathione hydrolase: ggt.
R-S-Cysteinylglycine => S-Substituted L-cysteine + Glycine. R-S-Cysteinylglycine + H2O <=> S-Substituted L-cysteine + Glycine (R04951, EC 3.4.11.1, 3.4.11.2). Catalysed by leucyl aminopeptidase: MTX78_09740; aminopeptidase N: MTX78_07775, MTX78_11820, MTX78_13390, MTX78_19575.
NADP+ => NADPH. Isocitrate + NADP+ <=> 2-Oxoglutarate + CO2 + NADPH + H+ (R00267, EC 1.1.1.42). Catalysed by isocitrate dehydrogenase: MTX78_13800, icd (MTX78_03660).
NADP+ => NADPH. 6-Phospho-D-gluconate + NADP+ <=> D-Ribulose 5-phosphate + CO2 + NADPH + H+ (R01528, EC 1.1.1.44). Catalysed by 6-phosphogluconate dehydrogenase: gndA (MTX78_14305).
NADP+ => NADPH. beta-D-Glucose 6-phosphate + NADP+ <=> D-Glucono-1,5-lactone 6-phosphate + NADPH + H+ (R02736, EC 1.1.1.363, 1.1.1.49). Catalysed by glucose-6-phosphate 1-dehydrogenase: zwf (MTX78_14315).
Putrescine => Spermidine. S-Adenosylmethioninamine + Putrescine <=> 5'-Methylthioadenosine + Spermidine (R01920, EC 2.5.1.16). Catalysed by spermidine synthase: MTX78_06730.
Cadaverine => Aminopropylcadaverine. S-Adenosylmethioninamine + Cadaverine <=> 5'-Methylthioadenosine + Aminopropylcadaverine (R08359, EC 2.5.1.16). Catalysed by spermidine synthase: MTX78_06730.

Name of this pathway: Glutathione metabolism - Hymenobacter tibetensis
KEGG pathway htb00480
Class: Metabolism > Metabolism of other amino acids
